A KEGG organism pathway
Organism: Methyloligella sp. GL2 (Prokaryotes > Bacteria > Alphaproteobacteria > Methyloligella)
The steps and any description are KEGG's general ones. This genome's genes are matched to them by orthology.

## Reaction sequence 1
1. UDP-glucose => UDP-glucuronate. UDP-glucose + H2O + 2 NAD+ <=> UDP-glucuronate + 2 NADH + 2 H+ (R00286, EC 1.1.1.22). Catalysed by UDPglucose 6-dehydrogenase: HT051_07575.
2. UDP-glucuronate <=> UDP-D-galacturonate (R01385, EC 5.1.3.6). Catalysed by UDP-glucuronate 4-epimerase: HT051_01955.

## Further reactions
L-Gulonate <=> L-Gulono-1,4-lactone. L-Gulono-1,4-lactone + H2O <=> L-Gulonate (R02933, EC 3.1.1.17). Catalysed by gluconolactonase: HT051_04050.
D-Glucuronolactone <=> D-Glucarate. D-Glucuronolactone + NAD+ + 2 H2O <=> D-Glucarate + NADH + H+ (R02957, EC 1.2.1.3). Catalysed by aldehyde dehydrogenase (NAD+): HT051_05450, HT051_12295.
2,5-Dioxopentanoate <=> 2-Oxoglutarate. 2,5-Dioxopentanoate + NADP+ + H2O <=> 2-Oxoglutarate + NADPH + H+ (R00264, EC 1.2.1.3). Catalysed by aldehyde dehydrogenase (NAD+): HT051_05450, HT051_12295.

This pathway is Ascorbate and aldarate metabolism - Methyloligella sp. GL2.
KEGG pathway metg00053
Class: Metabolism > Carbohydrate metabolism

## Modules complete in this genome
UDP-GlcA/GalA biosynthesis, UDP-Glc => UDP-GlcA => UDP-GalA (M00999)
